EMBL GEMs Chlamydia trachomatis D UW 3 CX: Methionine Metabolism
Organism: Chlamydia trachomatis D UW 3 CX
4 reactions.
The model file names no subsystems; reactions are grouped by the subsystem or pathway that their identifiers have in BiGG, VMH, KEGG or MetaCyc, so a group may be only a fragment of its pathway.

1. Adenosylhomocysteinase, EC 3.3.1.1
   S-Adenosyl-L-homocysteine + H2O ⇌ Adenosine + L-Homocysteine  (cytosol)

2. METS, EC 2.1.1.13
   5-Methyltetrahydrofolate + L-Homocysteine → L-Methionine + 5,6,7,8-Tetrahydrofolate  (cytosol)

3. Methionine adenosyltransferase, EC 2.5.1.6
   ATP + H2O + L-Methionine → S-Adenosyl-L-methionine + Phosphate + Diphosphate  (cytosol)

4. Cytosine 5 methyltransferase, EC 2.1.1.37
   S-Adenosyl-L-methionine + Cytosine ⇌ S-Adenosyl-L-homocysteine + H+ + 5-Methylcytosine  (cytosol)